Protein homeostasis > proteolysis > threonine-type peptidase activities > T3-class gamma-glutamyl transpeptidase (GGT)
Oryza brachyantha, MapMan bin assignment (PLAZA 5.0)

Identifier: 19.4.4.1
Parent bin: Protein homeostasis > proteolysis > threonine-type peptidase activities

Genes assigned to this bin (2):
- OB01G13230
- OB04G22090
